A KEGG organism pathway
Organism: Cloacibacterium normanense (Prokaryotes > Bacteria > Bacteroidota > Cloacibacterium)
Projected from a reference pathway through KEGG orthologs, so not all of it need apply to this organism.
Only part of this genome's gene assignments is listed here.

Reaction sequence 1:
1. Pyruvate + Thiamin diphosphate => 2-(alpha-Hydroxyethyl)thiamine diphosphate. Pyruvate + Thiamin diphosphate <=> 2-(alpha-Hydroxyethyl)thiamine diphosphate + CO2 (R00014, EC 1.2.4.1). Catalysed by pyruvate dehydrogenase E1 component subunit alpha: pdhA (EB819_04395); pyruvate dehydrogenase E1 component subunit beta: EB819_08870.
2. 2-(alpha-Hydroxyethyl)thiamine diphosphate + Enzyme N6-(lipoyl)lysine <=> [Dihydrolipoyllysine-residue acetyltransferase] S-acetyldihydrolipoyllysine + Thiamin diphosphate (R03270, EC 1.2.4.1). Catalysed by pyruvate dehydrogenase E1 component subunit alpha: pdhA; pyruvate dehydrogenase E1 component subunit beta: EB819_08870.
3. [Dihydrolipoyllysine-residue acetyltransferase] S-acetyldihydrolipoyllysine <=> Acetyl-CoA + Enzyme N6-(dihydrolipoyl)lysine. Acetyl-CoA + Enzyme N6-(dihydrolipoyl)lysine <=> CoA + [Dihydrolipoyllysine-residue acetyltransferase] S-acetyldihydrolipoyllysine (R02569, EC 2.3.1.12). Catalysed by pyruvate dehydrogenase E2 component (dihydrolipoyllysine-residue acetyltransferase): EB819_04400.
Alternative to steps 1-3: Pyruvate => Acetyl-CoA. Pyruvate + CoA + NAD+ <=> Acetyl-CoA + CO2 + NADH + H+ (R00209, EC 1.2.1.104). Catalysed by pyruvate dehydrogenase E1 component subunit alpha: pdhA; pyruvate dehydrogenase E1 component subunit beta: EB819_08870; dihydrolipoyl dehydrogenase: lpdA (EB819_04625), lpdA (EB819_05345); pyruvate dehydrogenase E2 component (dihydrolipoyllysine-residue acetyltransferase): EB819_04400. Alternatively: 2 Reduced ferredoxin + Acetyl-CoA + CO2 + 2 H+ <=> 2 Oxidized ferredoxin + Pyruvate + CoA (R01196, EC 1.2.7.1). Catalysed by pyruvate-ferredoxin/flavodoxin oxidoreductase: nifJ (EB819_07305). Alternatively: Pyruvate + CoA + Oxidized flavodoxin <=> Acetyl-CoA + CO2 + Reduced flavodoxin (R10866, EC 1.2.8.1). Catalysed by pyruvate-ferredoxin/flavodoxin oxidoreductase: nifJ.
4. Enzyme N6-(dihydrolipoyl)lysine <=> Enzyme N6-(lipoyl)lysine. Enzyme N6-(dihydrolipoyl)lysine + NAD+ <=> Enzyme N6-(lipoyl)lysine + NADH + H+ (R07618, EC 1.8.1.4). Catalysed by dihydrolipoyl dehydrogenase: lpdA.

Further reactions:
Pyruvate <=> Phosphoenolpyruvate. ATP + Pyruvate + Orthophosphate <=> AMP + Phosphoenolpyruvate + Diphosphate (R00206, EC 2.7.9.1). Catalysed by pyruvate, orthophosphate dikinase: EB819_02785.
Oxaloacetate <=> (S)-Malate. (S)-Malate + NAD+ <=> Oxaloacetate + NADH + H+ (R00342, EC 1.1.1.37). Catalysed by malate dehydrogenase: EB819_08160.
Phosphoenolpyruvate => Pyruvate. ATP + Pyruvate <=> ADP + Phosphoenolpyruvate (R00200, EC 2.7.1.40). Catalysed by pyruvate kinase: pyk (EB819_09170).
Acetyl-CoA + Formate <=> Pyruvate. Acetyl-CoA + Formate <=> CoA + Pyruvate (R00212, EC 2.3.1.54). Catalysed by formate C-acetyltransferase: pflB (EB819_10335).
Acetate <=> Acetyl adenylate. ATP + Acetate <=> Diphosphate + Acetyl adenylate (R00316, EC 6.2.1.1). Catalysed by acetyl-CoA synthetase: acs (EB819_06085).
Acetyl adenylate <=> Acetyl-CoA. Acetyl adenylate + CoA <=> AMP + Acetyl-CoA (R00236, EC 6.2.1.1). Catalysed by acetyl-CoA synthetase: acs.
Acetyl-CoA => Acetoacetyl-CoA. 2 Acetyl-CoA <=> CoA + Acetoacetyl-CoA (R00238, EC 2.3.1.9). Catalysed by acetyl-CoA C-acetyltransferase: EB819_05025.
Acetyl-CoA => (S)-Malate. (S)-Malate + CoA <=> Acetyl-CoA + H2O + Glyoxylate (R00472, EC 2.3.3.9). Catalysed by malate synthase: aceB (EB819_09035).
Acetyl-CoA => Malonyl-CoA. ATP + Acetyl-CoA + HCO3- <=> ADP + Orthophosphate + Malonyl-CoA (R00742, EC 6.4.1.2). Catalysed by acetyl-CoA carboxylase, biotin carboxylase subunit: accC (EB819_00210); acetyl-CoA carboxylase carboxyl transferase subunit beta: accD (EB819_11550); acetyl-CoA carboxylase biotin carboxyl carrier protein: accB (EB819_00215).
Oxaloacetate <=> Phosphoenolpyruvate. ATP + Oxaloacetate <=> ADP + Phosphoenolpyruvate + CO2 (R00341, EC 4.1.1.49). Catalysed by phosphoenolpyruvate carboxykinase (ATP): pckA (EB819_12360).
Phosphoenolpyruvate => Pyruvate. Nucleoside triphosphate + Pyruvate <=> NDP + Phosphoenolpyruvate (R02320, EC 2.7.1.40). Catalysed by pyruvate kinase: pyk.
(S)-Malate <=> Fumarate. (S)-Malate <=> Fumarate + H2O (R01082, EC 4.2.1.2). Catalysed by fumarate hydratase, class I: EB819_10355.
Acetaldehyde <=> Acetate. Acetaldehyde + NADP+ + H2O <=> Acetate + NADPH + H+ (R00711, EC 1.2.1.-). Catalysed by aldehyde dehydrogenase: EB819_04915.

Name of this pathway: Pyruvate metabolism - Cloacibacterium normanense
KEGG pathway cnr00620
Class: Metabolism > Carbohydrate metabolism

Modules complete in this genome:
Pyruvate oxidation, pyruvate => acetyl-CoA (M00307)
CAM (Crassulacean acid metabolism), light (M00169)
